A KEGG organism pathway
Organism: Xylanimonas allomyrinae (Prokaryotes > Bacteria > Actinomycetota > Xylanimonas)
Derived from the reference map by orthology, which does not show that the pathway is active here.
Only part of this genome's gene assignments is listed here.

Interactions and regulation (reference wiring, genes placed by orthology)
* Key: -> activation, -| inhibition, => induced expression, =| repressed expression, --- binding, -+- dissociation, ..> indirect effect, -/- lost interaction, ... state change.
* beta-Lactam antibiotics -| ET495_02585 [ftsI]

Genes
* ET495_02585: penicillin-binding protein 2 [K03587; EC 3.4.16.4]

The pathway described above: beta-Lactam resistance - Xylanimonas allomyrinae
KEGG pathway xyl01501
Class: Human Diseases > Drug resistance: antimicrobial

The beta-lactam antibiotics are the most widely used group of antibiotics, which exert their effect by interfering with the structural crosslinking of peptidoglycans in bacterial cell walls. Over the past decades, a rapid increase in the number of beta-lactam-resistant clinical isolates is observed. Bacterial resistance to beta-lactam antibiotics can be achieved by any of the following strategies: producing inactivating enzymes called beta-lactamases, altering the beta-lactam targets of penicillin-binding proteins (PBPs), reducing transport of beta-lactams into the periplasmic space via changes in porins, and using the mechanisms for exclusion of beta-lactams by way of efflux pumps. Resistance may result from intrinsic properties of organisms, through gene mutations, and through plasmid- and transposon-specified genes.
